Organism: Chlorobium ferrooxidans DSM 13031. Proteins placed by automatic annotation (unreviewed entries).

Sub-pathway: L-glutamate 5-semialdehyde from L-glutamate
Step 1 of 2: glutamate 5-kinase (EC 2.7.2.11). Genes: proB (CferDRAFT_1109, Q0YS89)
  L-glutamate + ATP = L-glutamyl 5-phosphate + ADP [RHEA:14877]
Step 2 of 2: glutamate-5-semialdehyde dehydrogenase (EC 1.2.1.41). Genes: proA (CferDRAFT_1110, Q0YS88)
  L-glutamate 5-semialdehyde + phosphate + NADP(+) = L-glutamyl 5-phosphate + NADPH + H(+) [RHEA:19541]

Sub-pathway: L-proline from L-glutamate 5-semialdehyde
Step 1 of 1: pyrroline-5-carboxylate reductase (EC 1.5.1.2). Genes: proC (CferDRAFT_0205, Q0YPL6)
  L-proline + NAD(+) = (S)-1-pyrroline-5-carboxylate + NADH + 2 H(+) [RHEA:14105]
  L-proline + NADP(+) = (S)-1-pyrroline-5-carboxylate + NADPH + 2 H(+) [RHEA:14109]

Pathway: L-proline biosynthesis (amino-acid biosynthesis) in Chlorobium ferrooxidans DSM 13031.
